One subsystem of AGORA2 Hafnia alvei ERR2221402, a genome-scale metabolic model of Hafnia alvei ERR2221402, version 2.01: 157 reactions and 104 genes.
Reactions are grouped by the subsystem they have in other AGORA2 strains.

- ATP + H2O -> ADP + H+ + phosphate in the cytoplasm. Demand for ATP, Cytosolic, no gene assigned.
- -> DNA replication in the cytoplasm. DNA replication, encoded by ERR2221402.contigs.RAST.CDS.574 and (ERR2221402.contigs.RAST.CDS.681 or ERR2221402.contigs.RAST.CDS.4472) and ERR2221402.contigs.RAST.CDS.2416 and ERR2221402.contigs.RAST.CDS.678 and ERR2221402.contigs.RAST.CDS.1325 and ERR2221402.contigs.RAST.CDS.1164 and ERR2221402.contigs.RAST.CDS.3259 and ERR2221402.contigs.RAST.CDS.680 and ERR2221402.contigs.RAST.CDS.1175 and ERR2221402.contigs.RAST.CDS.3714 and unknown gene and ERR2221402.contigs.RAST.CDS.1380 and unknown gene and ERR2221402.contigs.RAST.CDS.752 and unknown genes and (ERR2221402.contigs.RAST.CDS.3920 or ERR2221402.contigs.RAST.CDS.938) and ERR2221402.contigs.RAST.CDS.3002 and ERR2221402.contigs.RAST.CDS.3555 and ERR2221402.contigs.RAST.CDS.508 and unknown genes.
- -> Protein biosynthesis in the cytoplasm. Protein biosynthesis, encoded by ERR2221402.contigs.RAST.CDS.626 and ERR2221402.contigs.RAST.CDS.2053 and ERR2221402.contigs.RAST.CDS.2020 and ERR2221402.contigs.RAST.CDS.2052 and ERR2221402.contigs.RAST.CDS.4368 and ERR2221402.contigs.RAST.CDS.2061 and ERR2221402.contigs.RAST.CDS.4363 and ERR2221402.contigs.RAST.CDS.2050 and ERR2221402.contigs.RAST.CDS.1742 and ERR2221402.contigs.RAST.CDS.660 and ERR2221402.contigs.RAST.CDS.1215 and ERR2221402.contigs.RAST.CDS.3775 and ERR2221402.contigs.RAST.CDS.2037 and ERR2221402.contigs.RAST.CDS.3803 and ERR2221402.contigs.RAST.CDS.627 and ERR2221402.contigs.RAST.CDS.659 and ERR2221402.contigs.RAST.CDS.1206 and unknown gene and ERR2221402.contigs.RAST.CDS.2042 and ERR2221402.contigs.RAST.CDS.2044 and ERR2221402.contigs.RAST.CDS.2886 and ERR2221402.contigs.RAST.CDS.3921 and ERR2221402.contigs.RAST.CDS.2741 and ERR2221402.contigs.RAST.CDS.2049 and ERR2221402.contigs.RAST.CDS.2028 and ERR2221402.contigs.RAST.CDS.4188 and ERR2221402.contigs.RAST.CDS.3802 and ERR2221402.contigs.RAST.CDS.2039 and ERR2221402.contigs.RAST.CDS.2051 and ERR2221402.contigs.RAST.CDS.170 and (ERR2221402.contigs.RAST.CDS.573 or ERR2221402.contigs.RAST.CDS.3248) and ERR2221402.contigs.RAST.CDS.2048 and ERR2221402.contigs.RAST.CDS.745 and ERR2221402.contigs.RAST.CDS.2032 and ERR2221402.contigs.RAST.CDS.4199 and ERR2221402.contigs.RAST.CDS.2046 and ERR2221402.contigs.RAST.CDS.2426 and ERR2221402.contigs.RAST.CDS.1467 and ERR2221402.contigs.RAST.CDS.1203 and ERR2221402.contigs.RAST.CDS.3821 and ERR2221402.contigs.RAST.CDS.3777 and (ERR2221402.contigs.RAST.CDS.2033 or ERR2221402.contigs.RAST.CDS.3247) and ERR2221402.contigs.RAST.CDS.112 and ERR2221402.contigs.RAST.CDS.3483 and unknown gene and ERR2221402.contigs.RAST.CDS.768 and ERR2221402.contigs.RAST.CDS.2036 and ERR2221402.contigs.RAST.CDS.2043 and ERR2221402.contigs.RAST.CDS.4366 and ERR2221402.contigs.RAST.CDS.3311 and unknown gene and ERR2221402.contigs.RAST.CDS.2035 and ERR2221402.contigs.RAST.CDS.2031 and ERR2221402.contigs.RAST.CDS.111 and ERR2221402.contigs.RAST.CDS.2062 and unknown gene and ERR2221402.contigs.RAST.CDS.110 and ERR2221402.contigs.RAST.CDS.2045 and ERR2221402.contigs.RAST.CDS.3557 and ERR2221402.contigs.RAST.CDS.2567 and ERR2221402.contigs.RAST.CDS.1920 and ERR2221402.contigs.RAST.CDS.2054 and ERR2221402.contigs.RAST.CDS.1969 and ERR2221402.contigs.RAST.CDS.2040 and ERR2221402.contigs.RAST.CDS.2055 and ERR2221402.contigs.RAST.CDS.319 and ERR2221402.contigs.RAST.CDS.317 and ERR2221402.contigs.RAST.CDS.4367 and ERR2221402.contigs.RAST.CDS.2030 and ERR2221402.contigs.RAST.CDS.683 and ERR2221402.contigs.RAST.CDS.2047 and ERR2221402.contigs.RAST.CDS.3778 and (ERR2221402.contigs.RAST.CDS.2105 or ERR2221402.contigs.RAST.CDS.1310) and ERR2221402.contigs.RAST.CDS.2038 and ERR2221402.contigs.RAST.CDS.4365 and ERR2221402.contigs.RAST.CDS.2041 and ERR2221402.contigs.RAST.CDS.2742.
- -> RNA transcription in the cytoplasm. RNA transcription, encoded by ERR2221402.contigs.RAST.CDS.1204 and ERR2221402.contigs.RAST.CDS.2029 and unknown gene and ERR2221402.contigs.RAST.CDS.3437 and ERR2221402.contigs.RAST.CDS.108 and ERR2221402.contigs.RAST.CDS.408 and ERR2221402.contigs.RAST.CDS.3918 and ERR2221402.contigs.RAST.CDS.109 and unknown genes and ERR2221402.contigs.RAST.CDS.684 and ERR2221402.contigs.RAST.CDS.3817 and ERR2221402.contigs.RAST.CDS.3926.
Boundary reactions, cytoplasm, leaves the system: 4-Hydroxy-benzyl alcohol; 5-deoxyribose; Hydroquinone.
Boundary reactions, cytoplasm, both ways: 4,5-dihydroxy-2,3-pentanedione; Produced biomass.
Boundary reactions, extracellular, both ways: (S)-propane-1,2-diol; 1,5-Diaminopentane; meso-2,6-Diaminoheptanedioate; 2-Oxobutanoate; (3,4-dihydroxyphenyl)acetate; 3-Hydroxyphenylacetate; 4-Aminobutanoate; Acetate; Acetoacetate; Acetaldehyde; N-acetyl-D-glucosamine; Adenosine; Adenosylcobalamin; 2-Oxoglutarate; D-alanine; L-alanyl-L-aspartate; L-alanyl-L-glutamine; L-alanyl-L-glutamate; L-alanylglycine; L-alanyl-L-histidine; L-alanyl-L-leucine; L-alanyl-L-threonine; L-arabinose; Arbutin; L-arginine; arsenite; arsenate; L-aspartate; Butyrate; calcium(2+); Cob(I)alamin; Cob(II)alamin; Cadmium; cellobiose; L-cysteinylglycine; Choline; Citrate; Chloride; Carbon dioxide; Co2+; L-Carnitine; cytosine; crotonobetaine; Cu2+; Cyanate; 2-deoxy-D-ribose; Ethanol; Fe2+; Fe3+; Ferrichrome; Formate; D-Fructose; Fumarate; D-Galactose; D-Galactonate; galactitol; D-Galacturonate; D-Glucosamine; gamma-butyrobetaine; glycolaldehyde; D-glucose; D-glucuronate; L-glutamine; L-glutamate; Glycine; Glycyl-L-asparagine; Glycyl-L-aspartate; glycine betaine; Glycerol; Glycerol 3-phosphate; Gly-Cys; Glycyl-L-glutamine; Glycyl-L-glutamate; Glycylleucine; Glycyl-L-methionine; Glycylphenylalanine; Glycylproline; Glycyl-L-tyrosine; proton; Water; Hexadecanoate (n-C16:0); Hg2+; L-histidine; Hypoxanthine; L-isoleucine; potassium; D-lactate; L-lactate; L-leucine; L-lysine; L-malate; Maltose; Maltohexaose; maltotriose; D-Mannose; D-Methionine; L-methionine; L-methionyl-L-alanine; L-methionine-R-sulfoxide; L-Methionine Sulfoxide; magnesium; Mn2+; D-Mannitol; Menaquinone 7; Menaquinone 8; Sodium; Ammonium; nickel; NMN; Nitrite; Nitrate; O2; octadecanoate (n-C18:0); Ornithine; Lead; L-phenylalanine; Protoheme; hydrogenphosphate; (R)-Pantothenate; Diphosphate; Phenylpropanoate; L-proline; Putrescine; D-ribose; L-Rhamnose; Salicin; D-glucitol; D-serine; L-serine; Siroheme; sulfate; Spermidine; Succinate; Sucrose; Taurine; Thiamin; L-threonine; Trehalose; L-tryptophan; thiosulfate(2-); tetradecanoate (n-C14:0); L-tyrosine; uracil; Urea; L-valine; Xanthine; aldehydo-D-xylose; Zinc.

Genes: ERR2221402.contigs.RAST.CDS.574, ERR2221402.contigs.RAST.CDS.681, ERR2221402.contigs.RAST.CDS.4472, ERR2221402.contigs.RAST.CDS.2416, ERR2221402.contigs.RAST.CDS.678, ERR2221402.contigs.RAST.CDS.1325, ERR2221402.contigs.RAST.CDS.1164, ERR2221402.contigs.RAST.CDS.3259, ERR2221402.contigs.RAST.CDS.680, ERR2221402.contigs.RAST.CDS.1175, ERR2221402.contigs.RAST.CDS.3714, ERR2221402.contigs.RAST.CDS.1380, ERR2221402.contigs.RAST.CDS.752, ERR2221402.contigs.RAST.CDS.3920, ERR2221402.contigs.RAST.CDS.938, ERR2221402.contigs.RAST.CDS.3002, ERR2221402.contigs.RAST.CDS.3555, ERR2221402.contigs.RAST.CDS.508, ERR2221402.contigs.RAST.CDS.626, ERR2221402.contigs.RAST.CDS.2053, ERR2221402.contigs.RAST.CDS.2020, ERR2221402.contigs.RAST.CDS.2052, ERR2221402.contigs.RAST.CDS.4368, ERR2221402.contigs.RAST.CDS.2061, ERR2221402.contigs.RAST.CDS.4363, ERR2221402.contigs.RAST.CDS.2050, ERR2221402.contigs.RAST.CDS.1742, ERR2221402.contigs.RAST.CDS.660, ERR2221402.contigs.RAST.CDS.1215, ERR2221402.contigs.RAST.CDS.3775, ERR2221402.contigs.RAST.CDS.2037, ERR2221402.contigs.RAST.CDS.3803, ERR2221402.contigs.RAST.CDS.627, ERR2221402.contigs.RAST.CDS.659, ERR2221402.contigs.RAST.CDS.1206, ERR2221402.contigs.RAST.CDS.2042, ERR2221402.contigs.RAST.CDS.2044, ERR2221402.contigs.RAST.CDS.2886, ERR2221402.contigs.RAST.CDS.3921, ERR2221402.contigs.RAST.CDS.2741, ERR2221402.contigs.RAST.CDS.2049, ERR2221402.contigs.RAST.CDS.2028, ERR2221402.contigs.RAST.CDS.4188, ERR2221402.contigs.RAST.CDS.3802, ERR2221402.contigs.RAST.CDS.2039, ERR2221402.contigs.RAST.CDS.2051, ERR2221402.contigs.RAST.CDS.170, ERR2221402.contigs.RAST.CDS.573, ERR2221402.contigs.RAST.CDS.3248, ERR2221402.contigs.RAST.CDS.2048, ERR2221402.contigs.RAST.CDS.745, ERR2221402.contigs.RAST.CDS.2032, ERR2221402.contigs.RAST.CDS.4199, ERR2221402.contigs.RAST.CDS.2046, ERR2221402.contigs.RAST.CDS.2426, ERR2221402.contigs.RAST.CDS.1467, ERR2221402.contigs.RAST.CDS.1203, ERR2221402.contigs.RAST.CDS.3821, ERR2221402.contigs.RAST.CDS.3777, ERR2221402.contigs.RAST.CDS.2033, ERR2221402.contigs.RAST.CDS.3247, ERR2221402.contigs.RAST.CDS.112, ERR2221402.contigs.RAST.CDS.3483, ERR2221402.contigs.RAST.CDS.768, ERR2221402.contigs.RAST.CDS.2036, ERR2221402.contigs.RAST.CDS.2043, ERR2221402.contigs.RAST.CDS.4366, ERR2221402.contigs.RAST.CDS.3311, ERR2221402.contigs.RAST.CDS.2035, ERR2221402.contigs.RAST.CDS.2031, ERR2221402.contigs.RAST.CDS.111, ERR2221402.contigs.RAST.CDS.2062, ERR2221402.contigs.RAST.CDS.110, ERR2221402.contigs.RAST.CDS.2045, ERR2221402.contigs.RAST.CDS.3557, ERR2221402.contigs.RAST.CDS.2567, ERR2221402.contigs.RAST.CDS.1920, ERR2221402.contigs.RAST.CDS.2054, ERR2221402.contigs.RAST.CDS.1969, ERR2221402.contigs.RAST.CDS.2040, ERR2221402.contigs.RAST.CDS.2055, ERR2221402.contigs.RAST.CDS.319, ERR2221402.contigs.RAST.CDS.317, ERR2221402.contigs.RAST.CDS.4367, ERR2221402.contigs.RAST.CDS.2030, ERR2221402.contigs.RAST.CDS.683, ERR2221402.contigs.RAST.CDS.2047, ERR2221402.contigs.RAST.CDS.3778, ERR2221402.contigs.RAST.CDS.2105, ERR2221402.contigs.RAST.CDS.1310, ERR2221402.contigs.RAST.CDS.2038, ERR2221402.contigs.RAST.CDS.4365, ERR2221402.contigs.RAST.CDS.2041, ERR2221402.contigs.RAST.CDS.2742, ERR2221402.contigs.RAST.CDS.1204, ERR2221402.contigs.RAST.CDS.2029, ERR2221402.contigs.RAST.CDS.3437, ERR2221402.contigs.RAST.CDS.108, ERR2221402.contigs.RAST.CDS.408, ERR2221402.contigs.RAST.CDS.3918, ERR2221402.contigs.RAST.CDS.109, ERR2221402.contigs.RAST.CDS.684, ERR2221402.contigs.RAST.CDS.3817, ERR2221402.contigs.RAST.CDS.3926

Subsystem: Exchange/demand reaction